Organism: Gymnodinialimonas ceratoperidinii. Proteins placed by automatic annotation (unreviewed entries).

Sub-pathway: L-leucine from 3-methyl-2-oxobutanoate
Step 1 of 4: 2-isopropylmalate synthase (EC 2.3.3.13). Genes: leuA (KYE46_04715, A0A8F6TYK6)
  3-methyl-2-oxobutanoate + acetyl-CoA + H2O = (2S)-2-isopropylmalate + CoA + H(+) [RHEA:21524]
Step 2 of 4: 3-isopropylmalate dehydratase (EC 4.2.1.33). Genes: leuD (KYE46_01545, A0A8F6TWZ7), leuC (KYE46_01580, A0A8F6TXI7)
  (2R,3S)-3-isopropylmalate = (2S)-2-isopropylmalate [RHEA:32287]
Step 3 of 4: 3-isopropylmalate dehydrogenase (EC 1.1.1.85). Genes: leuB (KYE46_01555, A0A8F6TWI9)
  (2R,3S)-3-isopropylmalate + NAD(+) = 4-methyl-2-oxopentanoate + CO2 + NADH [RHEA:32271]

Pathway: L-leucine biosynthesis (amino-acid biosynthesis) in Gymnodinialimonas ceratoperidinii.
